Pyridoxal 5'-phosphate biosynthesis in Bifidobacterium breve DSM 20213 = JCM 1192

Class: Cofactor biosynthesis. Proteins placed by automatic annotation (unreviewed entries).

Member: pyridoxal 5'-phosphate synthase (glutamine hydrolyzing) (EC 4.3.3.6). Genes: pdxS (BIFBRE_03456, D4BN09)
  aldehydo-D-ribose 5-phosphate + D-glyceraldehyde 3-phosphate + L-glutamine = pyridoxal 5'-phosphate + L-glutamate + phosphate + 3 H2O + H(+) [RHEA:31507]
Member: pyridoxal 5'-phosphate synthase (glutamine hydrolyzing) (EC 4.3.3.6); glutaminase (EC 3.5.1.2). Genes: pdxT (BIFBRE_03457, D4BN10)
  aldehydo-D-ribose 5-phosphate + D-glyceraldehyde 3-phosphate + L-glutamine = pyridoxal 5'-phosphate + L-glutamate + phosphate + 3 H2O + H(+) [RHEA:31507]
  L-glutamine + H2O = L-glutamate + NH4(+) [RHEA:15889]
